phaeogem Schizocladia ischiensis: mycolate biosynthesis
Organism: Schizocladia ischiensis
19 reactions and 44 genes.

1. 3-oxo-meristoyl-[acyl-carrier protein] reductase
   a 3-oxotetradecanoyl-[acp] + NADPH + H+ → a (3R)-3-hydroxytetradecanoyl-[acp] + NADP+  (cytosol)
   Genes: (S_ischiensis_contig2_5207_1) or (S_ischiensis_contig42_12827_1) or (S_ischiensis_contig21_6410_1) or (S_ischiensis_contig22_6754_1) or (S_ischiensis_contig36_11049_1) or (S_ischiensis_contig36_11048_1 and S_ischiensis_contig36_11049_1) or (S_ischiensis_contig59_16078_1) or (S_ischiensis_contig36_11048_1) or (S_ischiensis_contig1_294_1) or (S_ischiensis_contig10_1648_1 and S_ischiensis_contig42_12827_1) or (S_ischiensis_contig44_13166_1) or (S_ischiensis_contig37_11298_1) or (S_ischiensis_contig15_3821_1)

2. (3R)-3-Hydroxypalmitoyl-[acyl-carrier-protein] hydro-lyase
   a (3R)-3-hydroxytetradecanoyl-[acp] → a (2E)-tetradec-2-enoyl-[acp] + H2O  (cytosol)
   Genes: S_ischiensis_contig25_7880_1

3. trans tetradec-2-enoyl-[acp] reductase
   a (2E)-tetradec-2-enoyl-[acp] + NADH + H+ → a myristoyl-[acp] + NAD+  (cytosol)
   Genes: (S_ischiensis_contig56_15616_1) or (S_ischiensis_contig17_4539_1) or (S_ischiensis_contig34_10615_1) or (S_ischiensis_contig3_9050_1)

4. 3-oxo-palmitoyl-[acyl-carrier protein] synthase
   a myristoyl-[acp] + a malonyl-[acp] + H+ → a 3-oxohexadecanoyl-[acp] + CO2 + a soluble [acyl-carrier protein]  (cytosol)
   Genes: (S_ischiensis_contig38_11432_1 and S_ischiensis_contig3_8995_1) or (S_ischiensis_contig38_11432_1) or (S_ischiensis_contig3_9288_1) or (S_ischiensis_contig3_8995_1)

5. 3-oxo-palmitoyl-[acyl-carrier protein] reductase
   a 3-oxohexadecanoyl-[acp] + NADPH + H+ → a (3R)-3-hydroxyhexadecanoyl-[acp] + NADP+  (cytosol)
   Genes: (S_ischiensis_contig2_5207_1) or (S_ischiensis_contig42_12827_1) or (S_ischiensis_contig21_6410_1) or (S_ischiensis_contig22_6754_1) or (S_ischiensis_contig36_11049_1) or (S_ischiensis_contig36_11048_1 and S_ischiensis_contig36_11049_1) or (S_ischiensis_contig59_16078_1) or (S_ischiensis_contig36_11048_1) or (S_ischiensis_contig1_294_1) or (S_ischiensis_contig10_1648_1 and S_ischiensis_contig42_12827_1) or (S_ischiensis_contig15_3821_1)

6. (3R)-3-hydroxypalmitoyl-[acyl-carrier protein] hydro-lyase (hexadec-2-enoyl-[acyl-carrier protein]-forming)
   a (3R)-3-hydroxyhexadecanoyl-[acp] → H2O + a (2E)-hexadec-2-enoyl-[acp]  (cytosol)
   Genes: S_ischiensis_contig25_7880_1

7. trans hexadecenoyl-[acp] reductase
   a (2E)-hexadec-2-enoyl-[acp] + NADH + H+ → a palmitoyl-[acp] + NAD+  (cytosol)
   Genes: (S_ischiensis_contig34_10615_1) or (S_ischiensis_contig17_4539_1) or (S_ischiensis_contig56_15616_1) or (S_ischiensis_contig3_9050_1)

8. 3-oxo-stearoyl-[acyl-carrier protein] synthase
   a palmitoyl-[acp] + a malonyl-[acp] + H+ → a 3-oxooctadecanoyl-[acp] + CO2 + a soluble [acyl-carrier protein]  (cytosol)
   Genes: S_ischiensis_contig3_9288_1

9. 3-oxo-stearoyl-[acyl-carrier protein] reductase
   H+ + a 3-oxooctadecanoyl-[acp] + NADPH → a (3R)-3-hydroxyoctadecanoyl-[acp] + NADP+  (cytosol)
   Genes: (S_ischiensis_contig21_6410_1) or (S_ischiensis_contig2_5207_1) or (S_ischiensis_contig59_16078_1) or (S_ischiensis_contig22_6754_1) or (S_ischiensis_contig36_11048_1) or (S_ischiensis_contig42_12827_1) or (S_ischiensis_contig1_294_1) or (S_ischiensis_contig36_11049_1) or (S_ischiensis_contig10_1648_1 and S_ischiensis_contig42_12827_1) or (S_ischiensis_contig15_3821_1) or (S_ischiensis_contig36_11048_1 and S_ischiensis_contig36_11049_1)

10. 3-hydroxystearoyl-[acyl-carrier protein] dehydratase
   a (3R)-3-hydroxyoctadecanoyl-[acp] → a (2E)-octadec-2-enoyl-[acp] + H2O  (cytosol)
   Genes: S_ischiensis_contig25_7880_1

11. trans-octadec-2-enoyl-[acyl-carrier-protein] reductase
   a (2E)-octadec-2-enoyl-[acp] + NADH + H+ → a stearoyl-[acp] + NAD+  (cytosol)
   Genes: (S_ischiensis_contig34_10615_1) or (S_ischiensis_contig56_15616_1)

12. 6-O-mycolyl-trehalose-6-phosphatase
   6-O-α-mycolyl-trehalose 6-phosphate + H2O → α, α'-trehalose 6-α-mycolate + phosphate  (cytosol)
   Genes: (S_ischiensis_contig41_12495_1) or (S_ischiensis_contig3_9234_1) or (S_ischiensis_contig8_19644_1) or (S_ischiensis_contig15_3904_1) or (S_ischiensis_contig18_4658_1) or (S_ischiensis_contig18_4659_1) or (S_ischiensis_contig35_10839_1) or (S_ischiensis_contig6_16758_1) or (S_ischiensis_contig95_21057_1) or (S_ischiensis_contig31_9877_1) or (S_ischiensis_contig3_9237_1) or (S_ischiensis_contig95_21056_1) or (S_ischiensis_contig95_21058_1) or (S_ischiensis_contig31_9877_1 and S_ischiensis_contig35_10839_1 and S_ischiensis_contig35_10837_1) or (S_ischiensis_contig18_4659_1 and S_ischiensis_contig18_4658_1) or (S_ischiensis_contig3_9239_1) or (S_ischiensis_contig35_10837_1)

13. 6-O-cis-methoxy-mycolyl-trehalose-6-phosphatase
   6-O-cis-methoxy-mycolyl-trehalose 6-phosphate + H2O → trehalose-cis-methoxy-mono-mycolate + phosphate  (cytosol)
   Genes: (S_ischiensis_contig95_21057_1) or (S_ischiensis_contig41_12495_1) or (S_ischiensis_contig35_10839_1) or (S_ischiensis_contig31_9877_1) or (S_ischiensis_contig3_9234_1) or (S_ischiensis_contig6_16758_1) or (S_ischiensis_contig3_9239_1) or (S_ischiensis_contig18_4659_1) or (S_ischiensis_contig15_3904_1) or (S_ischiensis_contig95_21056_1) or (S_ischiensis_contig95_21058_1) or (S_ischiensis_contig31_9877_1 and S_ischiensis_contig35_10839_1 and S_ischiensis_contig35_10837_1) or (S_ischiensis_contig18_4659_1 and S_ischiensis_contig18_4658_1) or (S_ischiensis_contig8_19644_1) or (S_ischiensis_contig18_4658_1) or (S_ischiensis_contig3_9237_1) or (S_ischiensis_contig35_10837_1)

14. 6-O-trans-methoxy-mycolyl-trehalose-6-phosphatase
   H2O + 6-O-trans-methoxy-mycolyl-trehalose 6-phosphate → trehalose-trans-methoxy-mono-mycolate + phosphate  (cytosol)
   Genes: (S_ischiensis_contig18_4659_1 and S_ischiensis_contig18_4658_1) or (S_ischiensis_contig6_16758_1) or (S_ischiensis_contig31_9877_1 and S_ischiensis_contig35_10839_1 and S_ischiensis_contig35_10837_1) or (S_ischiensis_contig15_3904_1) or (S_ischiensis_contig95_21057_1) or (S_ischiensis_contig41_12495_1) or (S_ischiensis_contig35_10839_1) or (S_ischiensis_contig31_9877_1) or (S_ischiensis_contig18_4659_1) or (S_ischiensis_contig3_9234_1) or (S_ischiensis_contig95_21058_1) or (S_ischiensis_contig95_21056_1) or (S_ischiensis_contig3_9239_1) or (S_ischiensis_contig8_19644_1) or (S_ischiensis_contig35_10837_1) or (S_ischiensis_contig18_4658_1) or (S_ischiensis_contig3_9237_1)

15. 6-O-cis-keto-mycolyl-trehalose-6-phosphatase
   6-O-cis-keto-mycolyl-trehalose 6-phosphate + H2O → trehalose-cis-keto-mono-mycolate + phosphate  (cytosol)
   Genes: (S_ischiensis_contig15_3904_1) or (S_ischiensis_contig35_10839_1) or (S_ischiensis_contig95_21057_1) or (S_ischiensis_contig41_12495_1) or (S_ischiensis_contig31_9877_1) or (S_ischiensis_contig18_4659_1) or (S_ischiensis_contig3_9234_1) or (S_ischiensis_contig6_16758_1) or (S_ischiensis_contig95_21058_1) or (S_ischiensis_contig95_21056_1) or (S_ischiensis_contig3_9239_1) or (S_ischiensis_contig8_19644_1) or (S_ischiensis_contig35_10837_1) or (S_ischiensis_contig18_4658_1) or (S_ischiensis_contig31_9877_1 and S_ischiensis_contig35_10839_1 and S_ischiensis_contig35_10837_1) or (S_ischiensis_contig18_4659_1 and S_ischiensis_contig18_4658_1) or (S_ischiensis_contig3_9237_1)

16. 6-O-trans-keto-mycolyl-trehalose-6-phosphatase
   6-O-trans-keto-mycolyl-trehalose 6-phosphate + H2O → trehalose-trans-keto-mono-mycolate + phosphate  (cytosol)
   Genes: (S_ischiensis_contig18_4659_1) or (S_ischiensis_contig6_16758_1) or (S_ischiensis_contig15_3904_1) or (S_ischiensis_contig31_9877_1) or (S_ischiensis_contig35_10839_1) or (S_ischiensis_contig41_12495_1) or (S_ischiensis_contig95_21057_1) or (S_ischiensis_contig3_9234_1) or (S_ischiensis_contig8_19644_1) or (S_ischiensis_contig95_21058_1) or (S_ischiensis_contig18_4658_1) or (S_ischiensis_contig95_21056_1) or (S_ischiensis_contig31_9877_1 and S_ischiensis_contig35_10839_1 and S_ischiensis_contig35_10837_1) or (S_ischiensis_contig18_4659_1 and S_ischiensis_contig18_4658_1) or (S_ischiensis_contig3_9239_1) or (S_ischiensis_contig35_10837_1) or (S_ischiensis_contig3_9237_1)

17. cis-cyclopropane-Δ19-37-hydroxy-38-methyl-C57:1-[acp] synthase
   S-adenosyl-L-methionine + a cis-delta19-37-methoxy-38-methyl-C57:1-[acp] → a cis-methoxy-C59-meroacyl-[acp] + S-adenosyl-L-homocysteine + H+  (cytosol)
   Genes: S_ischiensis_contig11_2177_1

18. cis-Δ21-39-hydroxy-40-methyl-C59:1-[acp] reductase
   S-adenosyl-L-methionine + a cis-delta21-39-oxo-40-methyl-C59:1-[acp] → a cis-keto-C60-meroacyl-[acp] + S-adenosyl-L-homocysteine + H+  (cytosol)
   Genes: S_ischiensis_contig11_2177_1

19. cerotoyl-CoA carboxylase
   ATP + cerotoyl-CoA + hydrogencarbonate → 2-carboxycerotoyl-CoA + ADP + phosphate + H+  (cytosol)
   Genes: (S_ischiensis_contig41_12631_1) or (S_ischiensis_contig11_2087_1) or (S_ischiensis_contig8_19549_1) or (S_ischiensis_contig47_13648_1) or (S_ischiensis_contig8_19548_1) or (S_ischiensis_contig2_5855_1) or (S_ischiensis_contig21_6538_1 and S_ischiensis_contig21_6540_1)